EMBL GEMs Streptococcus varani FF10: Cofactor and Prosthetic Group Biosynthesis
Organism: Streptococcus varani FF10
71 reactions and 54 genes.
The model file names no subsystems; reactions are grouped by the subsystem or pathway that their identifiers have in BiGG, VMH, KEGG or MetaCyc, so a group may be only a fragment of its pathway.

reaction | equation | compartment | EC | gene rule | PMID
4-aminobenzoate synthase | 4-amino-4-deoxychorismate -> 4-Aminobenzoate + H+ + Pyruvate | cytosol | 4.1.3.38 | WP_093651406.1 | -
Dihydropteroate synthase | 4-Aminobenzoate + 6-hydroxymethyl-dihydropterin pyrophosphate -> Dihydropteroate + Diphosphate | cytosol | 2.5.1.15 | - | -
Dihydrofolate synthase | ATP + Dihydropteroate + L-Glutamate -> ADP + 7,8-Dihydrofolate + H+ + Phosphate | cytosol | 6.3.2.17 | WP_093651393.1 | -
Dihydrofolate reductase | 7,8-Dihydrofolate + H+ + Nicotinamide adenine dinucleotide phosphate - reduced <-> Nicotinamide adenine dinucleotide phosphate + 5,6,7,8-Tetrahydrofolate | cytosol | 1.5.1.3 | WP_093649401.1 or WP_093650107.1 | -
1-deoxy-D-xylulose 5-phosphate synthase | Glyceraldehyde 3-phosphate + H+ + Pyruvate -> CO2 + 1-deoxy-D-xylulose 5-phosphate | cytosol | 2.2.1.7 | - | -
1-deoxy-D-xylulose reductoisomerase | 1-deoxy-D-xylulose 5-phosphate + H+ + Nicotinamide adenine dinucleotide phosphate - reduced -> 2-C-methyl-D-erythritol 4-phosphate + Nicotinamide adenine dinucleotide phosphate | cytosol | 1.1.1.267 | - | -
2-C-methyl-D-erythritol 4-phosphate cytidylyltransferase | 2-C-methyl-D-erythritol 4-phosphate + CTP + H+ -> 4-(cytidine 5'-diphospho)-2-C-methyl-D-erythritol + Diphosphate | cytosol | 2.7.7.60 | WP_093650169.1 | -
4-(cytidine 5'-diphospho)-2-C-methyl-D-erythritol kinase | 4-(cytidine 5'-diphospho)-2-C-methyl-D-erythritol + ATP -> 2-phospho-4-(cytidine 5'-diphospho)-2-C-methyl-D-erythritol + ADP + H+ | cytosol | 2.7.1.148 | - | -
2-C-methyl-D-erythritol 2,4-cyclodiphosphate synthase | 2-phospho-4-(cytidine 5'-diphospho)-2-C-methyl-D-erythritol -> 2-C-methyl-D-erythritol 2,4-cyclodiphosphate + CMP | cytosol | 4.6.1.12 | - | -
2C-methyl-D-erythritol 2,4 cyclodiphosphate dehydratase | 2-C-methyl-D-erythritol 2,4-cyclodiphosphate + Nicotinamide adenine dinucleotide - reduced -> 1-hydroxy-2-methyl-2-(E)-butenyl 4-diphosphate + H2O + Nicotinamide adenine dinucleotide | cytosol | - | WP_093651137.1 | -
1-hydroxy-2-methyl-2-(E)-butenyl 4-diphosphate reductase (dmpp) | H+ + 1-hydroxy-2-methyl-2-(E)-butenyl 4-diphosphate + Nicotinamide adenine dinucleotide - reduced -> Dimethylallyl diphosphate + H2O + Nicotinamide adenine dinucleotide | cytosol | 1.17.1.2 | WP_093650144.1 | -
Dimethylallyltranstransferase | Dimethylallyl diphosphate + Isopentenyl diphosphate -> Geranyl diphosphate + Diphosphate | cytosol | 2.5.1.1 | WP_093650811.1 | -
Geranyltranstransferase | Geranyl diphosphate + Isopentenyl diphosphate -> Farnesyl diphosphate + Diphosphate | cytosol | 2.5.1.10 | WP_093650811.1 | -
Octaprenyl pyrophosphate synthase | Farnesyl diphosphate + 5 Isopentenyl diphosphate -> All-trans-Octaprenyl diphosphate + 5 Diphosphate | cytosol | 2.5.1.90 | - | -
1,4-dihydroxy-2-naphthoate octaprenyltransferase | 1,4-Dihydroxy-2-naphthoate + All-trans-Octaprenyl diphosphate -> 2-Demethylmenaquinone 8 + CO2 + H+ + Diphosphate | cytosol | - | WP_093650284.1 | -
Undecaprenyl diphosphate synthase | Farnesyl diphosphate + 8 Isopentenyl diphosphate -> 8 Diphosphate + Undecaprenyl diphosphate | cytosol | 2.5.1, 2.5.1.31, 2.5.1. | WP_093651424.1 | -
Isopentenyl-diphosphate D-isomerase | Isopentenyl diphosphate <-> Dimethylallyl diphosphate | cytosol | 5.3.3.2 | WP_093649882.1 | -
1-hydroxy-2-methyl-2-(E)-butenyl 4-diphosphate reductase (ipdp) | H+ + 1-hydroxy-2-methyl-2-(E)-butenyl 4-diphosphate + Nicotinamide adenine dinucleotide - reduced -> H2O + Isopentenyl diphosphate + Nicotinamide adenine dinucleotide | cytosol | 1.17.1.2 | WP_093650144.1 | -
S-adenosylmethione:2-demthylmenaquinole methyltransferase (menaquinone 8) | 2-Demethylmenaquinol 8 + S-Adenosyl-L-methionine -> S-Adenosyl-L-homocysteine + H+ + Menaquinol 8 | cytosol | 2.1.1.163 | WP_093651410.1 | -
Biotin synthase | Dethiobiotin + 2 Sulfur <-> Biotin + Hydrogen sulfide | cytosol | 2.8.1.6 | - | -
Glutathione oxidoreductase | Oxidized glutathione + H+ + Nicotinamide adenine dinucleotide phosphate - reduced <-> 2 Reduced glutathione + Nicotinamide adenine dinucleotide phosphate | cytosol | 1.8.1.7 | WP_093651120.1 | -
GTP cyclohydrolase I | GTP + H2O -> 2-Amino-4-hydroxy-6-(erythro-1,2,3-trihydroxypropyl)dihydropteridine triphosphate + Formate + H+ | cytosol | 3.5.4.16 | - | -
Dihydroneopterin triphosphate pyrophosphatase | 2-Amino-4-hydroxy-6-(erythro-1,2,3-trihydroxypropyl)dihydropteridine triphosphate + H2O -> Dihydroneopterin monophosphate + H+ + Diphosphate | cytosol | 3.6.1.67 | WP_093650155.1 or WP_093650426.1 or WP_093650842.1 or WP_093650951.1 | -
Dihydroneopterin monophosphate dephosphorylase | Dihydroneopterin monophosphate + H2O -> Dihydroneopterin + Phosphate | cytosol | 3.6.1.- | WP_093650013.1 or WP_093650426.1 | -
Dihydroneopterin aldolase reversible | Dihydroneopterin <-> 6-hydroxymethyl dihydropterin + Glycolaldehyde | cytosol | 4.1.2.25 | WP_093649488.1 | -
6-hydroxymethyl-dihydropterin pyrophosphokinase | 6-hydroxymethyl dihydropterin + ATP -> 6-hydroxymethyl-dihydropterin pyrophosphate + AMP + H+ | cytosol | 2.7.6.3 | - | -
GTP diphosphokinase | ATP + GTP -> AMP + Guanosine 3'-diphosphate 5'-triphosphate + H+ | cytosol | 2.7.6.5 | WP_093649578.1 or WP_093651546.1 | -
Guanosine 3'-diphosphate 5'-triphosphate 3'-diphosphatase | Guanosine 3'-diphosphate 5'-triphosphate + H2O -> GTP + Diphosphate | cytosol | 3.1.7.2 | - | -
NAD diphosphatase | H2O + Nicotinamide adenine dinucleotide -> AMP + 2 H+ + NMN | cytosol | 3.6.1.9 | WP_093651072.1 | -
Nicotinamide-nucleotide adenylyltransferase | ATP + H+ + NMN -> Nicotinamide adenine dinucleotide + Diphosphate | cytosol | 2.7.7.18 | WP_093651359.1 | -
NAD kinase | ATP + Nicotinamide adenine dinucleotide -> ADP + H+ + Nicotinamide adenine dinucleotide phosphate | cytosol | 2.7.1.23 | WP_093651581.1 | -
NADP phosphatase | H2O + Nicotinamide adenine dinucleotide phosphate -> Nicotinamide adenine dinucleotide + Phosphate | cytosol | 3.1.3.- | - | -
NAD synthase (nh3) | ATP + Deamino-NAD+ + Ammonium -> AMP + H+ + Nicotinamide adenine dinucleotide + Diphosphate | cytosol | 6.3.1.5 | WP_093649655.1 or WP_093650899.1 | -
Nicotinamidase | H2O + Nicotinamide -> Nicotinate + Ammonium | cytosol | 3.5.1.19 | WP_093649760.1 or WP_093649911.1 | -
Naphthoate synthase | O-Succinylbenzoyl-CoA -> Coenzyme A + 1,4-Dihydroxy-2-naphthoate | cytosol | 4.1.3.36 | - | -
Pantothenate kinase | ATP + (R)-Pantothenate -> D-4'-Phosphopantothenate + ADP + H+ | cytosol | 2.7.1.33 | WP_093651006.1 | -
Phosphopantothenate-cysteine ligase | D-4'-Phosphopantothenate + CTP + L-Cysteine -> N-((R)-4-Phosphopantothenoyl)-L-cysteine + CMP + H+ + Diphosphate | cytosol | 6.3.2.5 | WP_093651555.1 or WP_093651556.1 | -
Phosphopantothenoylcysteine decarboxylase | N-((R)-4-Phosphopantothenoyl)-L-cysteine + H+ -> CO2 + Pantetheine 4'-phosphate | cytosol | 4.1.1.36 | WP_093651555.1 or WP_093651556.1 | -
Pantetheine-phosphate adenylyltransferase | ATP + H+ + Pantetheine 4'-phosphate -> Dephospho-CoA + Diphosphate | cytosol | 2.7.7.3 | WP_093650903.1 | -
Dephospho-CoA kinase | ATP + Dephospho-CoA -> ADP + Coenzyme A + H+ | cytosol | 2.7.1.24 | WP_093651239.1 | -
Riboflavin kinase | ATP + Riboflavin -> ADP + FMN + H+ | cytosol | 2.7.1.26 | WP_093651020.1 | -
FMN adenylyltransferase | ATP + FMN + H+ -> Flavin adenine dinucleotide oxidized + Diphosphate | cytosol | 2.7.7.2 | WP_093651020.1 | -
FMN reductase | FMN + H+ + Nicotinamide adenine dinucleotide - reduced -> Reduced FMN + Nicotinamide adenine dinucleotide | cytosol | 1.5.1.42 | WP_093650633.1 | -
Thiamine kinase | ATP + Thiamin -> ADP + H+ + Thiamin monophosphate | cytosol | 2.7.1.89 | - | -
Thiamine-phosphate kinase | ATP + Thiamin monophosphate -> ADP + Thiamine diphosphate | cytosol | 2.7.4.16 | - | -
2-Methyl-4-amino-5-hydroxymethylpyrimidine diphosphatase | 2-Methyl-4-amino-5-hydroxymethylpyrimidine diphosphate + H2O -> 4-Amino-2-methyl-5-phosphomethylpyrimidine + H+ + Phosphate | cytosol | - | WP_093649871.1 or WP_093650494.1 or WP_093651025.1 | -
Phosphomethylpyrimidine kinase | 4-Amino-2-methyl-5-phosphomethylpyrimidine + ATP -> 2-Methyl-4-amino-5-hydroxymethylpyrimidine diphosphate + ADP | cytosol | 2.7.4.7 | WP_093649895.1 | -
4-Hydroxy-L-threonine kinase | 4-Hydroxy-L-threonine + ATP -> ADP + H+ + O-Phospho-4-hydroxy-L-threonine | cytosol | 2.7.1 | - | -
4-Hydroxy-L-threonine synthase | H2O + O-Phospho-4-hydroxy-L-threonine -> 4-Hydroxy-L-threonine + Phosphate | cytosol | 4.2.3.1 | WP_093649877.1 | -
5'-deoxyadenosine nuclosidase | 5'-Deoxyadenosine + H2O -> 5'-deoxyribose + Adenine | cytosol | - | WP_093650863.1 | -
D-alanine transaminase | D-Alanine + Pyridoxal 5'-phosphate -> Pyridoxamine 5'-phosphate + Pyruvate | cytosol | - | WP_093650066.1 | -
Pyridoxamine 5'-phosphate oxidase | H2O + O2 + Pyridoxamine 5'-phosphate -> Hydrogen peroxide + Ammonium + Pyridoxal 5'-phosphate | cytosol | 1.4.3.5 | - | -
Alanine transaminase | L-Alanine + Pyridoxal 5'-phosphate -> Pyridoxamine 5'-phosphate + Pyruvate | cytosol | - | WP_093650066.1 | -
Pyridoxal 5-phosphate phosphatase | H2O + Pyridoxal 5'-phosphate -> Phosphate + Pyridoxal | cytosol | 3.1.3.74 | WP_093649827.1 or WP_093649871.1 or WP_093650494.1 or WP_093651025.1 | -
Pyridoxal kinase | ATP + Pyridoxal -> ADP + H+ + Pyridoxal 5'-phosphate | cytosol | 2.7.1.35 | - | -
Biotin synthase | [2Fe-2S] iron-sulfur cluster + S-Adenosyl-L-methionine + Dethiobiotin -> [2Fe-1S] desulfurated iron-sulfur cluster + Biotin + 5'-Deoxyadenosine + H+ + L-Methionine | cytosol | - | - | -
ISC [2Fe-2S] regeneration | [2Fe-1S] desulfurated iron-sulfur cluster + IscS with bound sulfur + IscU scaffold protein -> 4 H+ + IscS sulfur acceptor protein + IscU with bound [2Fe-2S] cluster | cytosol | - | WP_093651524.1 and WP_093651543.1 | -
ISC Cysteine desulfuration | L-Cysteine + IscS sulfur acceptor protein -> L-Alanine + IscS with bound sulfur | cytosol | - | WP_093651543.1 | -
ISC [2Fe-2S] Transfer | 4 H+ + IscU with bound [2Fe-2S] cluster -> [2Fe-2S] iron-sulfur cluster + IscU scaffold protein | cytosol | - | - | -
Coproporphyrinogen oxidase (O2 required) | Coproporphyrinogen III + 2 H+ + O2 -> 2 CO2 + 2 H2O + Protoporphyrinogen IX | cytosol | 1.3.3.3 | WP_093651058.1 | -
Protoporphyrinogen oxidase (aerobic) | 1.5 O2 + Protoporphyrinogen IX -> 3 H2O + Protoporphyrin | cytosol | 1.3.3.4 | WP_093650064.1 | -
Ferrochelatase | Fe2+ + Protoporphyrin -> 2 H+ + Protoheme | cytosol | 4.99.1.1 | - | -
Glutamate-1-semialdehyde aminotransferase | L-Glutamate 1-semialdehyde <-> 5-Amino-4-oxopentanoate | cytosol | 5.4.3.8 | WP_093651400.1 | -
Porphobilinogen synthase | 2 5-Amino-4-oxopentanoate -> H+ + 2 H2O + Porphobilinogen | cytosol | 4.2.1.24 | WP_093651145.1 | -
Hydroxymethylbilane synthase | H2O + 4 Porphobilinogen -> Hydroxymethylbilane + 4 Ammonium | cytosol | 4.3.1.8 | WP_093651147.1 | -
Uroporphyrinogen-III synthase | Hydroxymethylbilane -> H2O + Uroporphyrinogen III | cytosol | 4.2.1.75 | WP_093651146.1 or WP_093651401.1 | -
Uroporphyrinogen decarboxylase (uroporphyrinogen III) | 4 H+ + Uroporphyrinogen III -> 4 CO2 + Coproporphyrinogen III | cytosol | 4.1.1.37 | - | -
Glutamyl-tRNA reductase | L-Glutamyl-tRNA(Glu) + H+ + Nicotinamide adenine dinucleotide phosphate - reduced -> L-Glutamate 1-semialdehyde + Nicotinamide adenine dinucleotide phosphate + TRNA (Glu) | cytosol | 1.2.1.70 | WP_093651148.1 | -
Glutamyl-tRNA synthetase | ATP + L-Glutamate + TRNA (Glu) -> AMP + L-Glutamyl-tRNA(Glu) + Diphosphate | cytosol | 6.1.1.24 | WP_093649431.1 | -
Pyridoxine 5-phosphate phosphatase | H2O + Pyridoxine 5'-phosphate -> Phosphate + Pyridoxine | cytosol | 3.1.3.74 | WP_093649827.1 | -
Pyridoxine kinase | ATP + Pyridoxine -> ADP + H+ + Pyridoxine 5'-phosphate | cytosol | 2.7.1.35 | - | -

Genes: WP_093649871.1, WP_093650494.1, WP_093651025.1, WP_093649877.1, WP_093650863.1, WP_093651406.1, WP_093650066.1, WP_093651410.1, WP_093651058.1, WP_093649401.1, WP_093650107.1, WP_093651393.1, WP_093650284.1, WP_093649488.1, WP_093650811.1, WP_093650144.1, WP_093650013.1, WP_093650426.1, WP_093650155.1, WP_093650842.1, WP_093650951.1, WP_093651239.1, WP_093651020.1, WP_093650633.1, WP_093651400.1, WP_093651148.1, WP_093649431.1, WP_093651120.1, WP_093649578.1, WP_093651546.1, WP_093651147.1, WP_093651524.1, WP_093651543.1, WP_093649882.1, WP_093651137.1, WP_093650169.1, WP_093651072.1, WP_093651581.1, WP_093649655.1, WP_093650899.1, WP_093651359.1, WP_093649760.1, WP_093649911.1, WP_093649827.1, WP_093649895.1, WP_093651006.1, WP_093651145.1, WP_093651555.1, WP_093651556.1, WP_093650064.1, WP_093650903.1, WP_093651424.1, WP_093651146.1, WP_093651401.1